Protoporphyrin-IX biosynthesis in Staphylococcus aureus subsp. aureus NCTC 8325

Class: Porphyrin-containing compound metabolism. Proteins placed by automatic annotation (unreviewed entries).

Sub-pathway: coproporphyrinogen-III from 5-aminolevulinate
Step 3 of 4: uroporphyrinogen-III synthase (EC 4.2.1.75). Genes: SAOUHSC_01773 (Q2FXR2)
  hydroxymethylbilane = uroporphyrinogen III + H2O [RHEA:18965]
